Carbohydrate-active enzymes of one genome, by CAZy family (locus or protein name [GenBank protein]).
Glycoside Hydrolases (GH) in 36 proteins; GlycosylTransferases (GT) in 51 proteins; Polysaccharide Lyases (PL) in 2 proteins; Carbohydrate Esterases (CE) in 4 proteins; Auxiliary Activitys (AA) in 3 proteins; Carbohydrate-Binding Modules (CBM) in 11 proteins

GH3
  C4K15_2007 [AZD78584.1]
  C4K15_1376 [AZD77960.1]
GH13
  C4K15_5030 [AZD81574.1]
  C4K15_2869 [AZD79436.1]
  C4K15_2882 [AZD79449.1]
  C4K15_2870 [AZD79437.1]
GH15
  C4K15_4249 [AZD80807.1]
GH17
  C4K15_1716 [AZD78298.1]
GH17+GT2
  C4K15_1171 [AZD77757.1]
GH18
  C4K15_3377 [AZD79944.1]
GH18+CBM12
  C4K15_2094 [AZD78662.1]
GH19
  C4K15_3537 (fragment) [AZD80103.1]
  C4K15_1256 [AZD77842.1]
GH23
  C4K15_1081 [AZD77667.1]
  C4K15_4432 [AZD80985.1]
  C4K15_4407 [AZD80960.1]
  C4K15_1993 [AZD78570.1]
GH23+CBM50+CBM50
  C4K15_2748 [AZD79315.1]
GH39
  C4K15_5390 [AZD81926.1]
GH50
  C4K15_1308 [AZD77892.1]
GH68
  C4K15_5090 [AZD81633.1]
GH73
  C4K15_1614 [AZD78196.1]
GH77
  C4K15_2883 [AZD79450.1]
GH102
  C4K15_5875 [AZD82397.1]
GH103
  C4K15_5543 [AZD82075.1]
  C4K15_5535 [AZD82067.1]
GH186
  C4K15_0428 [AZD77024.1]
  C4K15_1120 [AZD77706.1]
GHnc
  C4K15_3804 [AZD80368.1]
  C4K15_3013 [AZD79580.1]
  C4K15_1815 [AZD78393.1]
  C4K15_5542 [AZD82074.1]
GT2
  C4K15_5386 [AZD81922.1]
  C4K15_1038 [AZD77624.1]
  C4K15_5003 [AZD81547.1]
  C4K15_4455 [AZD81008.1]
  C4K15_3001 [AZD79568.1]
  C4K15_3002 [AZD79569.1]
  C4K15_3051 [AZD79618.1]
  C4K15_0185 [AZD76784.1]
  C4K15_0429 [AZD77025.1]
  C4K15_0493 [AZD77089.1]
GT2+GT2
  C4K15_1625 [AZD78207.1]
  C4K15_1617 [AZD78199.1]
GT4
  C4K15_6306 [AZD82828.1]
  C4K15_5391 [AZD81927.1]
  C4K15_4454 [AZD81007.1]
  C4K15_4877 [AZD81421.1]
  C4K15_4460 [AZD81013.1]
  C4K15_0959 [AZD77545.1]
  C4K15_6299 [AZD82821.1]
  C4K15_5392 [AZD81928.1]
  C4K15_5389 [AZD81925.1]
  C4K15_3005 [AZD79572.1]
  C4K15_6298 [AZD82820.1]
  C4K15_6308 [AZD82830.1]
  C4K15_6307 [AZD82829.1]
  C4K15_4453 [AZD81006.1]
  C4K15_0534 [AZD77130.1]
  C4K15_0523 [AZD77119.1]
  C4K15_0529 [AZD77125.1]
GT5
  C4K15_2885 [AZD79452.1]
GT9
  C4K15_0522 [AZD77118.1]
  C4K15_0521 [AZD77117.1]
GT19
  C4K15_1194 [AZD77780.1]
GT28
  C4K15_5139 [AZD81682.1]
GT30
  C4K15_0546 [AZD77142.1]
GT35
  C4K15_0405 [AZD77001.1]
GT51
  C4K15_5347 [AZD81883.1]
  C4K15_5939 [AZD82461.1]
  C4K15_0691 [AZD77285.1]
  C4K15_0460 [AZD77056.1]
GT73
  C4K15_5755 [AZD82277.1]
GT83
  C4K15_3048 [AZD79615.1]
GT104
  C4K15_4410 [AZD80963.1]
GT119
  C4K15_5140 [AZD81683.1]
  C4K15_5544 [AZD82076.1]
GT121
  C4K15_0536 [AZD77132.1]
  C4K15_3004 [AZD79571.1]
GTnc
  C4K15_3403 [AZD79970.1]
  C4K15_1628 [AZD78210.1]
  C4K15_0532 [AZD77128.1]
PL5
  C4K15_1032 [AZD77618.1]
PL7
  C4K15_5864 [AZD82386.1]
CE4
  C4K15_4529 [AZD81082.1]
CE4+GH153
  C4K15_0184 [AZD76783.1]
CE9
  C4K15_1087 [AZD77673.1]
CE11
  C4K15_5133 [AZD81676.1]
AA10
  C4K15_3378 [AZD79945.1]
  C4K15_2093 [AZD78661.1]
AA10+CBM73
  C4K15_5242 [AZD81784.1]
CBM48+GH13
  C4K15_2884 [AZD79451.1]
  C4K15_2880 [AZD79447.1]
  C4K15_2871 [AZD79438.1]
CBM50
  C4K15_1212 [AZD77798.1]
  C4K15_2992 [AZD79559.1]
  C4K15_0022 [AZD76627.1]
  C4K15_0574 [AZD77170.1]
  C4K15_0318 [AZD76916.1]

The entry described above is Pseudomonas chlororaphis subsp. aurantiaca Q16.